Methane metabolism in unclassified Bacteroides (metagenomic species pangenome msp_0118)
Subsystem of Gut microbiome atlas model msp_0118, a genome-scale metabolic model of unclassified Bacteroides (metagenomic species pangenome msp_0118). It holds 6 reactions.
The model file names no subsystems; reactions are grouped by the subsystem or pathway that their identifiers have in BiGG, VMH, KEGG or MetaCyc, so a group may be only a fragment of its pathway.

- H2O + S-Formylglutathione => GSH + Formate + H+ in the cytosol. S-Formylglutathione hydrolase (EC 3.1.2.12), no gene assigned.
- D-arabino-6-Phospho-hex-3-ulose <=> D-fructose-6-phosphate in the cytosol. rxn03644 (EC 5.-.-.-), no gene assigned.
- ATP + D-fructose-6-phosphate => ADP + D-fructose-1,6-bisphosphate in the cytosol. ATP:D-fructose-6-phosphate 1-phosphotransferase (EC 2.7.1.11), no gene assigned.
- H2O + D-fructose-1,6-bisphosphate => Phosphate + H+ + D-fructose-6-phosphate in the cytosol. D-Fructose-1,6-bisphosphate 1-phosphohydrolase (EC 3.1.3.11), no gene assigned.
- D-fructose-1,6-bisphosphate <=> Glycerone-phosphate + Glyceraldehyde3-phosphate in the cytosol. D-Fructose-1,6-bisphosphate D-glyceraldehyde-3-phosphate-lyase (EC 4.1.2.13), no gene assigned.
- Coenzyme F420 + H2 => Reduced coenzyme F420 in the cytosol. Hydrogen:(acceptor) oxidoreductase (EC 1.12.98.1), no gene assigned.